Organism: Amycolatopsis marina. Proteins placed by automatic annotation (unreviewed entries).

Member: anhydro-N-acetylmuramic acid kinase (EC 2.7.1.170). Genes: anmK (SAMN05216266_12381, A0A1I1C9L4)
  1,6-anhydro-N-acetyl-beta-muramate + ATP + H2O = N-acetyl-D-muramate 6-phosphate + ADP + H(+) [RHEA:24952]

Pathway: peptidoglycan recycling (cell wall biogenesis) in Amycolatopsis marina.
